Novobiocin biosynthesis - Photorhabdus akhurstii
KEGG pathway pakh00401
Organism: Photorhabdus akhurstii (Prokaryotes > Bacteria > Enterobacteria > Photorhabdus)
Projected from a reference pathway through KEGG orthologs, so not all of it need apply to this organism.
Class: Metabolism > Biosynthesis of other secondary metabolites

## Reactions
- L-Tyrosine <=> 3-(4-Hydroxyphenyl)pyruvate. L-Tyrosine + 2-Oxoglutarate <=> 3-(4-Hydroxyphenyl)pyruvate + L-Glutamate (R00734, EC 2.6.1.1, 2.6.1.57, 2.6.1.9). Catalysed by aspartate aminotransferase: B0X70_08965; histidinol-phosphate aminotransferase: B0X70_07415, B0X70_08160; aromatic-amino-acid transaminase: B0X70_02605.
- Prephenate => 3-(4-Hydroxyphenyl)pyruvate. Prephenate + NAD+ <=> 3-(4-Hydroxyphenyl)pyruvate + CO2 + NADH + H+ (R01728, EC 1.3.1.12). Catalysed by chorismate mutase / prephenate dehydrogenase: tyrA (B0X70_06415).
